Ubiquinone biosynthesis in Marinobacter excellens LAMA 842

Class: Cofactor biosynthesis. Proteins placed by automatic annotation (unreviewed entries).

Member: chorismate lyase (EC 4.1.3.40). Genes: ubiC (J122_338, A0A137SIL9)
  chorismate = 4-hydroxybenzoate + pyruvate [RHEA:16505]
Member: 4-hydroxybenzoate polyprenyltransferase (EC 2.5.1.39). Genes: ubiA (J122_339, A0A137SIM9)
  all-trans-octaprenyl diphosphate + 4-hydroxybenzoate = 4-hydroxy-3-(all-trans-octaprenyl)benzoate + diphosphate [RHEA:27782]
Member: 2-methoxy-6-polyprenyl-1,4-benzoquinol methylase (EC 2.1.1.201); demethylmenaquinone methyltransferase (EC 2.1.1.163). Genes: ubiE (J122_146, A0A137SI51)
  a 2-methoxy-6-(all-trans-polyprenyl)benzene-1,4-diol + S-adenosyl-L-methionine = a 5-methoxy-2-methyl-3-(all-trans-polyprenyl)benzene-1,4-diol + S-adenosyl-L-homocysteine + H(+) [RHEA:28286]
  a 2-demethylmenaquinol + S-adenosyl-L-methionine = a menaquinol + S-adenosyl-L-homocysteine + H(+) [RHEA:42640]
Member: 4-hydroxy-3-polyprenylbenzoate decarboxylase (EC 4.1.1.98). Genes: ubiD (J122_2471, A0A137S8P5)
  a 4-hydroxy-3-(all-trans-polyprenyl)benzoate + H(+) = a 2-(all-trans-polyprenyl)phenol + CO2 [RHEA:41680]
Member: 3-demethylubiquinol 3-O-methyltransferase (EC 2.1.1.64); 2-polyprenyl-6-hydroxyphenol methylase (EC 2.1.1.222). Genes: ubiG (J122_3240, A0A137S5G4)
  a 3-demethylubiquinol + S-adenosyl-L-methionine = a ubiquinol + S-adenosyl-L-homocysteine + H(+) [RHEA:44380]
  a 3-(all-trans-polyprenyl)benzene-1,2-diol + S-adenosyl-L-methionine = a 2-methoxy-6-(all-trans-polyprenyl)phenol + S-adenosyl-L-homocysteine + H(+) [RHEA:31411]
Other members. Genes: ubiV (J122_3388, A0A137S4E7), ubiU (J122_3389, A0A137S4E9), ubiT (J122_2562, A0A137S8E4), ubiK (J122_2515, A0A137S8U5), ubiJ (J122_147, A0A137SI34), J122_155 (A0A137SI54), ubiB (J122_148, A0A137SI59), J122_156 (A0A137SI60), J122_367 (A0A137SIT1)
